One subsystem of Gut microbiome atlas model msp_1819, a genome-scale metabolic model of unclassified Lachnospiraceae (metagenomic species pangenome msp_1819): 3 reactions.
The model file names no subsystems; reactions are grouped by the subsystem or pathway that their identifiers have in BiGG, VMH, KEGG or MetaCyc, so a group may be only a fragment of its pathway.

reaction | equation | compartment | EC | gene rule | PMID
D-threo-2,4-diaminopentanoate:NADP+ oxidoreductase(phosphorylating) | H2O + NADP + 2,4-Diaminopentanoate ⇌ NADPH + NH3 + H+ + 2-Amino-4-oxopentanoate | cytosol | 1.2.1.12, 1.4.1.12 | - | -
D-Ornithine:2-oxoglutarate aminotransferase | D-Ornithine + 2-Oxo acid ⇌ H+ + 2-Oxo-5-aminovalerate + D-Amino acid | cytosol | 2.6.1.21 | - | -
D-Arginine:2-oxoglutarate aminotransferase | D-Arginine + 2-Oxo acid ⇌ H+ + 2-Oxo-5-guanidinopentanoate + D-Amino acid | cytosol | 2.6.1.21 | - | -

Subsystem: D-Arginine and D-ornithine metabolism